Regulon: Pbr019675.1 targets
Species: Pyrus bretschneideri
Database: PlantRegMap
Method: promoter motif matches that lie in conserved elements or pass the FunTFBS conservation filter

Targets with a functional binding site (FunTFBS) (3):
Pbr010040.2, Pbr035739.1, Pbr041652.1

Targets with a motif in a conserved element (12):
Pbr000185.1, Pbr005400.1, Pbr010799.1, Pbr014164.1, Pbr019675.1, Pbr020818.1, Pbr020896.1, Pbr022841.1, Pbr024562.1, Pbr025956.1, Pbr032937.1, Pbr037421.1
